Glutamine biosynthesis in Cedecea neteri SSMD04

Genome GCF_000757825.1 (Gammaproteobacteria); 6 of 6 orthologous groups present.

- GdhA, Glutamate dehydrogenase (COG0334; EC 1.4.1.2;EC 1.4.1.4): JT31_RS07095 (WP_038475010.1, 447 aa)
  L-glutamate + NAD(+) + H2O = 2-oxoglutarate + NH4(+) + NADH + H(+); L-glutamate + NADP(+) + H2O = 2-oxoglutarate + NH4(+) + NADPH + H(+)
- GlnA, Glutamine synthetase (COG0174; EC 6.3.1.2): JT31_RS05640 (WP_038474368.1, 472 aa), JT31_RS12065 (WP_038477231.1, 469 aa), JT31_RS20365 (WP_038481437.1, 472 aa)
  L-glutamate + NH4(+) + ATP = L-glutamine + ADP + phosphate + H(+)
- GltB1, Glutamate synthase domain 1 (COG0067; EC 1.4.1.13): JT31_RS14395 (WP_144244046.1, 1486 aa)
  2 L-glutamate + NADP(+) = L-glutamine + 2-oxoglutarate + NADPH + H(+)
- GltB2, Glutamate synthase domain 2 (COG0069; EC 1.4.1.13): JT31_RS14395 (WP_144244046.1, 1486 aa)
  2 L-glutamate + NADP(+) = L-glutamine + 2-oxoglutarate + NADPH + H(+)
- GltB3, Glutamate synthase domain 3 (COG0070; EC 1.4.1.13): JT31_RS14395 (WP_144244046.1, 1486 aa)
  2 L-glutamate + NADP(+) = L-glutamine + 2-oxoglutarate + NADPH + H(+)
- GltD, NADPH-dependent glutamate synthase small chain (COG0493; EC 1.4.1.13): JT31_RS01230 (WP_038472390.1, 1030 aa), JT31_RS01245 (WP_200882462.1, 651 aa), JT31_RS09535 (WP_038476030.1, 672 aa), JT31_RS14390 (WP_038478399.1, 472 aa)
  2 L-glutamate + NADP(+) = L-glutamine + 2-oxoglutarate + NADPH + H(+)
